A KEGG organism pathway
Organism: Gekko japonicus (Schlegel's Japanese gecko) (Eukaryotes > Animals > Reptiles > Squamata)
Derived from the reference map by orthology, which does not show that the pathway is active here.

Interactions and regulation (reference wiring, genes placed by orthology):
* NFS1 activates MPST/TST.
* MPST/TST activates MOCS3.
* CTU1 activates CTU2.
* NFS1 activates MOCS3.
* URM1 activates MOCS3.
* 107117002 [MOCS2B] binds MOCS3 and 107117019 [MOCS2A].

Genes:
* MPST (107123256): mercaptopyruvate sulfurtransferase [K01011; EC 2.8.1.1, 2.8.1.2]
* TST (107123258): thiosulfate sulfurtransferase [K01011; EC 2.8.1.1, 2.8.1.2]
* 107117002: molybdopterin synthase catalytic subunit-like [K03635; EC 2.8.1.12]
* NFS1 (107107873): NFS1, cysteine desulfurase [K04487; EC 2.8.1.7]
* MOCS3 (107119230): molybdenum cofactor synthesis 3 [K11996; EC 2.7.7.80, 2.8.1.11]
* URM1 (107124107): ubiquitin related modifier 1 [K12161]
* CTU1 (107122021): cytosolic thiouridylase subunit 1 [K14168; EC 2.7.7.-]
* CTU2 (107115624): cytosolic thiouridylase subunit 2 [K14169]
* 107117019: molybdopterin synthase sulfur carrier subunit [K21232]

The pathway described above: Sulfur relay system - Gekko japonicus (Schlegel's Japanese gecko)
KEGG pathway gja04122
Class: Genetic Information Processing > Folding, sorting and degradation
